MapMan bin: Protein biosynthesis > translation initiation
Species: Oropetium thomaeum
Database: MapMan bin assignment (PLAZA 5.0)
Identifier: 17.4
Parent bin: Protein biosynthesis
Child terms with annotated genes: Protein biosynthesis > translation initiation > Pre-Initiation Complex (PIC) module (44); Protein biosynthesis > translation initiation > mRNA loading (14); Protein biosynthesis > translation initiation > eIF2A-eIF5B initiator tRNA carrier complex (2)

Protein biosynthesis > translation initiation > Pre-Initiation Complex (PIC) module (44):
Ot_Chr2_g17454, Ot_Chr3_g17799, Ot_Chr7_gn37703, Ot_Chr5_g03603, Ot_Chr1_g04451, Ot_Chr3_g11688, Ot_Chr4_gn34918, Ot_Chr10_g25571, Ot_Chr7_gn38043, Ot_Chr1_g21696, Ot_Chr1_g20097, Ot_Chr1_g14353, Ot_Chr1_g02898, Ot_Chr7_g04755, Ot_Chr10_g18265, Ot_Chr7_gn38122, Ot_Chr7_g10192, Ot_Chr7_gn38113, Ot_Chr6_g23790, Ot_Chr2_g06773, Ot_Chr1_g04715, Ot_Chr6_g11974, Ot_Chr2_g05473, Ot_Chr9_g13771, Ot_Chr5_g03729,
Ot_Chr4_gn35023, Ot_Chr5_gn36325, Ot_Chr1_g14204, Ot_Chr6_g01766, Ot_Chr10_g16909, Ot_Chr6_g01402, Ot_Chr4_g07963, Ot_Chr6_gn36691, Ot_Chr4_g08352, Ot_Chr3_g06968, Ot_Chr1_g21009, Ot_Chr4_gn35060, Ot_Chr5_g03441, Ot_Chr1_g04599, Ot_Chr3_g12463, Ot_Chr2_gn32337, Ot_Chr3_g18570, Ot_Chr4_g19644, Ot_Chr4_g00291

Protein biosynthesis > translation initiation > mRNA loading (14):
Ot_Chr1_g14340, Ot_Chr1_g19911, Ot_Chr1_gn31618, Ot_Chr2_g06193, Ot_Chr2_g16287, Ot_Chr2_gn32873, Ot_Chr3_g10057, Ot_Chr4_g00770, Ot_Chr4_g00900, Ot_Chr6_g12007, Ot_Chr6_g12044, Ot_Chr6_g22795, Ot_Chr6_gn36937, Ot_Chr7_g16483

Protein biosynthesis > translation initiation > eIF2A-eIF5B initiator tRNA carrier complex (2):
Ot_Chr1_g02700, Ot_Chr5_g04059
